# Cellular respiration > oxidative phosphorylation > cytochrome c oxidase complex > accessory assembly components > component COX19

Organism: Elaeis guineensis
Source: MapMan bin assignment (PLAZA 5.0)

Genes assigned to this bin (1):
- p5.00_sc00166_p0020

Identifier: 2.4.5.2.7
Parent bin: Cellular respiration > oxidative phosphorylation > cytochrome c oxidase complex > accessory assembly components
